Organism: Amycolatopsis bartoniae. Proteins placed by automatic annotation (unreviewed entries).

Member: apolipoprotein N-acyltransferase (EC 2.3.1.269). Genes: lnt (GCM10017566_03480, A0A8H9IP92)
  N-terminal S-1,2-diacyl-sn-glyceryl-L-cysteinyl-[lipoprotein] + a glycerophospholipid = N-acyl-S-1,2-diacyl-sn-glyceryl-L-cysteinyl-[lipoprotein] + a 2-acyl-sn-glycero-3-phospholipid + H(+) [RHEA:48228]

Pathway: lipoprotein biosynthesis (N-acyl transfer) (protein modification) in Amycolatopsis bartoniae.
